A KEGG organism pathway
Organism: Brucella pseudintermedia (Prokaryotes > Bacteria > Alphaproteobacteria > Brucella)
Genes are placed on KEGG's reference pathway by orthology. The organism may not use every step.

## Reaction sequence 1
1) Oxaloacetate => Phosphoenolpyruvate. ATP + Oxaloacetate <=> ADP + Phosphoenolpyruvate + CO2 (R00341, EC 4.1.1.49). Catalysed by phosphoenolpyruvate carboxykinase (ATP): NIK97_08815.
2) Phosphoenolpyruvate <=> 2-Phospho-D-glycerate. 2-Phospho-D-glycerate <=> Phosphoenolpyruvate + H2O (R00658, EC 4.2.1.11). Catalysed by enolase 1/2/3: eno (NIK97_03415).
3) 2-Phospho-D-glycerate <=> 3-Phospho-D-glycerate (R01518, EC 5.4.2.11). Catalysed by 2,3-bisphosphoglycerate-dependent phosphoglycerate mutase: NIK97_06450.
4) 3-Phospho-D-glycerate <=> 3-Phospho-D-glyceroyl phosphate. ATP + 3-Phospho-D-glycerate <=> ADP + 3-Phospho-D-glyceroyl phosphate (R01512, EC 2.7.2.3). Catalysed by phosphoglycerate kinase: NIK97_07235.
5) 3-Phospho-D-glyceroyl phosphate <=> D-Glyceraldehyde 3-phosphate. D-Glyceraldehyde 3-phosphate + Orthophosphate + NAD+ <=> 3-Phospho-D-glyceroyl phosphate + NADH + H+ (R01061, EC 1.2.1.12). Catalysed by glyceraldehyde 3-phosphate dehydrogenase (phosphorylating): gap (NIK97_07225).
6) D-Glyceraldehyde 3-phosphate <=> Glycerone phosphate (R01015, EC 5.3.1.1). Catalysed by triosephosphate isomerase (TIM): tpiA (NIK97_03440).
7) Glycerone phosphate + D-Glyceraldehyde 3-phosphate <=> D-Fructose 1,6-bisphosphate. D-Fructose 1,6-bisphosphate <=> Glycerone phosphate + D-Glyceraldehyde 3-phosphate (R01068, EC 4.1.2.13). Catalysed by fructose-bisphosphate aldolase, class I: NIK97_07245; fructose-bisphosphate aldolase, class II: fba (NIK97_15390).
8) D-Fructose 1,6-bisphosphate => D-Fructose 6-phosphate. D-Fructose 1,6-bisphosphate + H2O <=> D-Fructose 6-phosphate + Orthophosphate (R00762, EC 3.1.3.11). Catalysed by fructose-1,6-bisphosphatase I: NIK97_15395; fructose-1,6-bisphosphatase II / sedoheptulose-1,7-bisphosphatase: glpX (NIK97_04110).

## Reaction sequence 2
1) Pyruvate + Thiamin diphosphate => 2-(alpha-Hydroxyethyl)thiamine diphosphate. Pyruvate + Thiamin diphosphate <=> 2-(alpha-Hydroxyethyl)thiamine diphosphate + CO2 (R00014, EC 1.2.4.1). Catalysed by pyruvate dehydrogenase E1 component subunit alpha: pdhA (NIK97_03395); pyruvate dehydrogenase E1 component subunit beta: NIK97_03390.
2) 2-(alpha-Hydroxyethyl)thiamine diphosphate + Enzyme N6-(lipoyl)lysine <=> [Dihydrolipoyllysine-residue acetyltransferase] S-acetyldihydrolipoyllysine + Thiamin diphosphate (R03270, EC 1.2.4.1). Catalysed by pyruvate dehydrogenase E1 component subunit alpha: pdhA; pyruvate dehydrogenase E1 component subunit beta: NIK97_03390.
3) [Dihydrolipoyllysine-residue acetyltransferase] S-acetyldihydrolipoyllysine <=> Acetyl-CoA + Enzyme N6-(dihydrolipoyl)lysine. Acetyl-CoA + Enzyme N6-(dihydrolipoyl)lysine <=> CoA + [Dihydrolipoyllysine-residue acetyltransferase] S-acetyldihydrolipoyllysine (R02569, EC 2.3.1.12). Catalysed by pyruvate dehydrogenase E2 component (dihydrolipoyllysine-residue acetyltransferase): NIK97_03385, NIK97_17730.
* Alternative to steps 1-3: Pyruvate => Acetyl-CoA. Pyruvate + CoA + NAD+ <=> Acetyl-CoA + CO2 + NADH + H+ (R00209, EC 1.2.1.104). Catalysed by pyruvate dehydrogenase E1 component subunit alpha: pdhA; pyruvate dehydrogenase E1 component subunit beta: NIK97_03390; dihydrolipoyl dehydrogenase: lpdA (NIK97_03375), lpdA (NIK97_08405), lpdA (NIK97_12740); pyruvate dehydrogenase E2 component (dihydrolipoyllysine-residue acetyltransferase): NIK97_03385, NIK97_17730.
4) Enzyme N6-(dihydrolipoyl)lysine <=> Enzyme N6-(lipoyl)lysine. Enzyme N6-(dihydrolipoyl)lysine + NAD+ <=> Enzyme N6-(lipoyl)lysine + NADH + H+ (R07618, EC 1.8.1.4). Catalysed by dihydrolipoyl dehydrogenase: lpdA.

## Reaction sequence 3 (genes listed for only part of it)
1) alpha-D-Glucose => alpha-D-Glucose 6-phosphate. ATP + alpha-D-Glucose <=> ADP + alpha-D-Glucose 6-phosphate (R01786, EC 2.7.1.2). Catalysed by glucokinase: NIK97_06435.
2) alpha-D-Glucose 6-phosphate <=> D-Fructose 6-phosphate (R13199, EC 5.3.1.9). Catalysed by glucose-6-phosphate isomerase: pgi (NIK97_10775).
3) D-Fructose 6-phosphate => D-Fructose 1,6-bisphosphate. Reaction R00756 or R05805. No gene is listed for this step.
4) D-Fructose 1,6-bisphosphate <=> Glycerone phosphate + D-Glyceraldehyde 3-phosphate. Reaction R01068 (NIK97_07245, fba), as in step 7 of reaction sequence 1.
5) Glycerone phosphate <=> D-Glyceraldehyde 3-phosphate. Reaction R01015 (tpiA), as in step 6 of reaction sequence 1.
6) D-Glyceraldehyde 3-phosphate <=> 3-Phospho-D-glyceroyl phosphate. Reaction R01061 (gap), as in step 5 of reaction sequence 1.
7) 3-Phospho-D-glyceroyl phosphate <=> 3-Phospho-D-glycerate. Reaction R01512 (NIK97_07235), as in step 4 of reaction sequence 1.
8) 3-Phospho-D-glycerate <=> 2-Phospho-D-glycerate. Reaction R01518 (NIK97_06450), as in step 3 of reaction sequence 1.
9) 2-Phospho-D-glycerate <=> Phosphoenolpyruvate. Reaction R00658 (eno), as in step 2 of reaction sequence 1.
10) Phosphoenolpyruvate => Pyruvate. ATP + Pyruvate <=> ADP + Phosphoenolpyruvate (R00200, EC 2.7.1.40). Catalysed by pyruvate kinase: pyk (NIK97_07325).

## Further reactions
* alpha-D-Glucose <=> beta-D-Glucose (R01602, EC 5.1.3.3). Catalysed by aldose 1-epimerase: NIK97_02010.
* beta-D-Glucose => beta-D-Glucose 6-phosphate. ATP + beta-D-Glucose <=> ADP + beta-D-Glucose 6-phosphate (R01600, EC 2.7.1.2). Catalysed by glucokinase: NIK97_06435.
* alpha-D-Glucose 6-phosphate <=> beta-D-Glucose 6-phosphate (R02739, EC 5.3.1.9). Catalysed by glucose-6-phosphate isomerase: pgi.
* alpha-D-Glucose 6-phosphate <=> beta-D-Fructose 6-phosphate (R02740, EC 5.3.1.9). Catalysed by glucose-6-phosphate isomerase: pgi.
* Pyruvate <=> Phosphoenolpyruvate. ATP + Pyruvate + Orthophosphate <=> AMP + Phosphoenolpyruvate + Diphosphate (R00206, EC 2.7.9.1). Catalysed by pyruvate, orthophosphate dikinase: ppdK (NIK97_00030).
* Acetate => Acetyl-CoA. ATP + Acetate + CoA <=> AMP + Diphosphate + Acetyl-CoA (R00235, EC 6.2.1.1). Catalysed by acetyl-CoA synthetase: acs (NIK97_07605), NIK97_14565.
* Acetaldehyde <=> Acetate. Acetaldehyde + NAD+ + H2O <=> Acetate + NADH + H+ (R00710, EC 1.2.1.3). Catalysed by aldehyde dehydrogenase (NAD+): NIK97_06625, NIK97_20085.
* Acetaldehyde <=> Acetate. Acetaldehyde + NADP+ + H2O <=> Acetate + NADPH + H+ (R00711, EC 1.2.1.-). Catalysed by aldehyde dehydrogenase: NIK97_10380.
* Ethanol <=> Acetaldehyde. Ethanol + NADP+ <=> Acetaldehyde + NADPH + H+ (R00746, EC 1.1.1.2). Catalysed by alcohol dehydrogenase (NADP+): NIK97_13030.
* Ethanol <=> Acetaldehyde. Ethanol + NAD+ <=> Acetaldehyde + NADH + H+ (R00754, EC 1.1.1.1). Catalysed by S-(hydroxymethyl)glutathione dehydrogenase / alcohol dehydrogenase: NIK97_10055; alcohol dehydrogenase, propanol-preferring: adhP (NIK97_10385).
* D-Glucose 1-phosphate <=> alpha-D-Glucose 6-phosphate (R00959, EC 5.4.2.2). Catalysed by phosphoglucomutase: NIK97_09685.

The pathway described above: Glycolysis / Gluconeogenesis - Brucella pseudintermedia
KEGG pathway bpsn00010
Class: Metabolism > Carbohydrate metabolism

Glycolysis is the process of converting glucose into pyruvate and generating small amounts of ATP (energy) and NADH (reducing power). It is a central pathway that produces important precursor metabolites: six-carbon compounds of glucose-6P and fructose-6P and three-carbon compounds of glycerone-P, glyceraldehyde-3P, glycerate-3P, phosphoenolpyruvate, and pyruvate. Acetyl-CoA, another important precursor metabolite, is produced by oxidative decarboxylation of pyruvate. When the enzyme genes of this pathway are examined in completely sequenced genomes, the reaction steps of three-carbon compounds from glycerone-P to pyruvate form a conserved core module, which is found in almost all organisms and which sometimes contains operon structures in bacterial genomes. Gluconeogenesis is a synthesis pathway of glucose from noncarbohydrate precursors. It is essentially a reversal of glycolysis with minor variations of alternative paths.

## Modules complete in this genome
* Glycolysis, core module involving three-carbon compounds (M00002)
* Gluconeogenesis, oxaloacetate => fructose-6P (M00003)
* Pyruvate oxidation, pyruvate => acetyl-CoA (M00307)
